Organism: Brassica rapa
Source: MapMan bin assignment (PLAZA 5.0)

Genes assigned to this bin (3):
- BraA03t13742Z
- BraA04t18099Z
- BraA07t28211Z

MapMan bin: Nutrient uptake > phosphorus assimilation > phosphate homeostasis > E2 ubiquitin-conjugating protein (PHO2)
Identifier: 25.3.3.1
Parent bin: Nutrient uptake > phosphorus assimilation > phosphate homeostasis
